Organism: Acidovorax soli. Proteins placed by automatic annotation (unreviewed entries).

Member: 3-deoxy-8-phosphooctulonate synthase (EC 2.5.1.55). Genes: kdsA (SAMN05421875_10354, A0A1H3WUC6), kdsA (HNP48_003102, A0A7X0U9W2)
  D-arabinose 5-phosphate + phosphoenolpyruvate + H2O = 3-deoxy-alpha-D-manno-2-octulosonate-8-phosphate + phosphate [RHEA:14053]

Pathway: lipopolysaccharide biosynthesis (bacterial outer membrane biogenesis) in Acidovorax soli.
